Enterobactin biosynthesis in Ectopseudomonas toyotomiensis

Class: Siderophore biosynthesis. Proteins placed by automatic annotation (unreviewed entries).

Member. Genes: SAMN05216177_11536 (A0A1I5YP53)
  apo-[peptidyl-carrier protein] + CoA = holo-[peptidyl-carrier protein] + adenosine 3',5'-bisphosphate + H(+) [RHEA:46228]
  apo-[aryl-carrier protein] + CoA = holo-[aryl-carrier protein] + adenosine 3',5'-bisphosphate + H(+) [RHEA:48404]
